Organism: Paraburkholderia acidisoli. Proteins placed by automatic annotation (unreviewed entries).

Sub-pathway: N(2)-acetyl-L-ornithine from L-glutamate
Step 1 of 4: amino-acid N-acetyltransferase (EC 2.3.1.1). Genes: argA (FAZ98_05355, A0A7Z2GG50)
  L-glutamate + acetyl-CoA = N-acetyl-L-glutamate + CoA + H(+) [RHEA:24292]
Step 1 of 4: amino-acid N-acetyltransferase (EC 2.3.1.1); glutamate N-acetyltransferase (EC 2.3.1.35). Genes: argJ (FAZ98_12070, A0A7Z2GJ49)
  L-glutamate + acetyl-CoA = N-acetyl-L-glutamate + CoA + H(+) [RHEA:24292]
  N(2)-acetyl-L-ornithine + L-glutamate = N-acetyl-L-glutamate + L-ornithine [RHEA:15349]
Step 2 of 4: acetylglutamate kinase (EC 2.7.2.8). Genes: argB (FAZ98_00260, A0A7Z2JD63)
  N-acetyl-L-glutamate + ATP = N-acetyl-L-glutamyl 5-phosphate + ADP [RHEA:14629]
Step 3 of 4: N-acetyl-gamma-glutamyl-phosphate reductase (EC 1.2.1.38). Genes: argC (FAZ98_25350, A0A7Z2GNM0), argC (FAZ98_13185, A0A7Z2JFC5)
  N-acetyl-L-glutamate 5-semialdehyde + phosphate + NADP(+) = N-acetyl-L-glutamyl 5-phosphate + NADPH + H(+) [RHEA:21588]
Step 4 of 4: acetylornithine transaminase (EC 2.6.1.11). Genes: argD (FAZ98_10505, A0A7Z2GI10), astC (FAZ98_08450, A0A7Z2JG29)
  N(2)-acetyl-L-ornithine + 2-oxoglutarate = N-acetyl-L-glutamate 5-semialdehyde + L-glutamate [RHEA:18049]

Sub-pathway: carbamoyl phosphate from bicarbonate
Step 1 of 1: carbamoyl-phosphate synthase (glutamine-hydrolyzing) (EC 6.3.5.5). Genes: carA (FAZ98_09065, A0A7Z2JFU6)
  hydrogencarbonate + L-glutamine + 2 ATP + H2O = carbamoyl phosphate + L-glutamate + 2 ADP + phosphate + 2 H(+) [RHEA:18633]
  L-glutamine + H2O = L-glutamate + NH4(+) [RHEA:15889]
Step 1 of 1: carbamoyl-phosphate synthase (glutamine-hydrolyzing) (EC 6.3.5.5); carbamoyl-phosphate synthase (ammonia) (EC 6.3.4.16). Genes: carB (FAZ98_09060, A0A7Z2JFE3)
  hydrogencarbonate + L-glutamine + 2 ATP + H2O = carbamoyl phosphate + L-glutamate + 2 ADP + phosphate + 2 H(+) [RHEA:18633]
  hydrogencarbonate + NH4(+) + 2 ATP = carbamoyl phosphate + 2 ADP + phosphate + 2 H(+) [RHEA:18029]

Sub-pathway: L-arginine from L-ornithine and carbamoyl phosphate
Step 1 of 3: ornithine carbamoyltransferase (EC 2.1.3.3). Genes: argF (FAZ98_10875, A0A7Z2GI19)
  carbamoyl phosphate + L-ornithine = L-citrulline + phosphate + H(+) [RHEA:19513]
Step 2 of 3: argininosuccinate synthase (EC 6.3.4.5). Genes: argG (FAZ98_24940, A0A7Z2GNZ2)
  L-citrulline + L-aspartate + ATP = 2-(N(omega)-L-arginino)succinate + AMP + diphosphate + H(+) [RHEA:10932]
Step 3 of 3: argininosuccinate lyase (EC 4.3.2.1). Genes: argH (FAZ98_03580, A0A7Z2GFL3)
  2-(N(omega)-L-arginino)succinate = fumarate + L-arginine [RHEA:24020]

Pathway: L-arginine biosynthesis (amino-acid biosynthesis) in Paraburkholderia acidisoli.
